UDP-alpha-D-xylose biosynthesis in Leptospira idonii

Class: Nucleotide-sugar biosynthesis. Proteins placed by automatic annotation (unreviewed entries).

Other members. Genes: EHS15_18435 (A0A4R9LTX0)
